Regulon: LOC106318914 targets
Species: Brassica oleracea
Database: PlantRegMap

Genes with the motif in their promoter (331):
LOC106301087, LOC106306627, LOC106300673, LOC106304052, LOC106329903, LOC106343888, LOC106335484, LOC106308403, LOC106308907, LOC106302087, LOC106305047, LOC106330329, LOC106311259, LOC106324719, LOC106330070, LOC106292908, LOC106325612, LOC106311854, LOC106303192, LOC106344971, LOC106338309, LOC106327481, LOC106304436, LOC106302291, LOC106330842,
LOC106317496, LOC106343010, LOC106316574, LOC106294228, LOC106314745, LOC106338938, LOC106307256, LOC106329994, LOC106307465, LOC106339901, LOC106309680, LOC106336758, LOC106306802, LOC106321153, LOC106296275, LOC106301468, LOC106337566, LOC106320622, LOC106335309, LOC106300124, LOC106298126, LOC106337608, LOC106307769, LOC106340235, LOC106308159,
LOC106310751, LOC106333516, LOC106311282, LOC106293971, LOC106307311, LOC106339617, LOC106336745, LOC106313113, LOC106296058, LOC106317628, LOC106339967, LOC106338794, LOC106295778, LOC106341327, LOC106335371, LOC106334480, LOC106305772, LOC106344376, LOC106323594, LOC106293905, TRNAL-AAG, LOC106317045, LOC106296341, LOC106333013, LOC106305015,
LOC106316654, LOC106313308, LOC106303126, LOC106336776, LOC106337301, LOC106315727, LOC106305989, LOC106322486, LOC106321771, LOC106340300, LOC106326546, LOC106317131, LOC106297941, LOC106327174, LOC106341884, LOC106304717, LOC106303397, LOC106333711, LOC106308398, LOC106323429, LOC106329258, LOC106301575, LOC106338899, LOC106320229, LOC106315975,
LOC106320810, LOC106341070, LOC106315543, LOC106321726, LOC106331526, LOC106292556, LOC106294511, LOC106312077, LOC106336763, LOC106294292, LOC106293056, LOC106310144, LOC106340601, LOC106325266, LOC106318429, LOC106310961, LOC106315291, LOC106329558, LOC106314813, LOC106344325, LOC106292992, LOC106327222, LOC106301302, LOC106306630, LOC106306835,
LOC106321920, LOC106344109, LOC106337634, LOC106334983, LOC106309839, LOC106340614, LOC106333888, LOC106325986, LOC106329942, LOC106299966, LOC106311770, LOC106333384, LOC106335815, LOC106318497, LOC106308930, LOC106305119, orf257, LOC106301780, LOC106323259, LOC106327217, LOC106324785, LOC106294198, LOC106320122, LOC106310496, LOC106306340,
LOC106332885, LOC106310235, LOC106324718, LOC106342600, LOC106324308, LOC106308090, LOC106327601, LOC106344231, LOC106322623, LOC106341446, LOC106336851, LOC106336579, LOC106315387, LOC106310560, LOC106321865, LOC106326502, LOC106295768, LOC106343384, LOC106327937, LOC106293218, LOC106301361, LOC106312900, LOC106310247, LOC106325623, LOC106340420,
LOC106303621, LOC106336677, LOC106321881, LOC106319758, LOC106313961, LOC106293143, LOC106340323, LOC106307898, LOC106327770, LOC106339587, LOC106296716, LOC106315917, LOC106317931, LOC106296795, LOC106331221, LOC106338263, LOC106320410, LOC106312196, LOC106317780, LOC106317927, LOC106340388, LOC106322685, LOC106306914, LOC106334771, LOC106296224,
LOC106314758, LOC106296314, LOC106333451, LOC106336084, LOC106341193, LOC106306524, LOC106317578, LOC106338035, LOC106307090, LOC106302387, LOC106301106, LOC106299700, LOC106329187, LOC106334461, LOC106305799, LOC106328897, LOC106320980, LOC106315866, atp6, LOC106339450, LOC106300676, TRNAM-CAU, LOC106316840, LOC106292328, LOC106320284,
LOC106341339, LOC106330401, LOC106332086, LOC106298773, LOC106296690, LOC106328344, LOC106344345, LOC106342125, LOC106341480, LOC106297095, LOC106339853, LOC106301082, LOC106307054, LOC106303509, LOC106295211, LOC106297838, LOC106329509, LOC106334841, LOC106294486, LOC106301534, LOC106294324, LOC106312764, LOC106317865, LOC106328107, LOC106297828,
LOC106330711, LOC106292503, LOC106314760, LOC106338696, LOC106317043, TRNAW-CCA, LOC106309816, LOC106292330, LOC106299140, LOC106337162, LOC106324248, trnN, LOC106310755, LOC106319557, LOC106344227, LOC106300649, LOC106296720, LOC106319374, LOC106292798, LOC106343125, LOC106310436, LOC106314434, LOC106293747, LOC106299809, LOC106294022,
LOC106327237, LOC106336088, LOC106293262, LOC106340060, LOC106292340, LOC106333466, LOC106338980, LOC106296083, LOC106332510, LOC106306534, LOC106345085, trnW, LOC106320827, LOC106343393, LOC106305452, LOC106337505, TRNAG-UCC, LOC106329459, LOC106304604, LOC106305858, LOC106323635, LOC106317684, LOC106295130, LOC106340500, LOC106332738,
LOC106327450, LOC106328985, LOC106323660, LOC106292220, LOC106292315, LOC106339497, LOC106329934, LOC106301049, LOC106298229, LOC106340948, LOC106329085, LOC106296939, LOC106308502, LOC106342902, LOC106293148, LOC106339973, LOC106303128, LOC106326061, LOC106307002, LOC106327518, LOC106332865, LOC106293229, LOC106327424, LOC106337522, LOC106304867,
LOC106336785, LOC106320462, LOC106310917, LOC106319091, LOC106294588, LOC106299638
